Lipoic acid metabolism - Niabella defluvii
KEGG pathway ndf00785
Organism: Niabella defluvii (Prokaryotes > Bacteria > Bacteroidota > Niabella)
Projected from a reference pathway through KEGG orthologs, so not all of it need apply to this organism.
Only part of this genome's gene assignments is listed here.
Class: Metabolism > Metabolism of cofactors and vitamins

[Lipoic acid biosynthesis, plants and bacteria, octanoyl-ACP => dihydrolipoyl-E2/H (module M00881, partly present)]
(1) Octanoyl-[acp] => [Lipoyl-carrier protein E2]-N6-octanoyl-L-lysine. Octanoyl-[acp] + Lipoyl-carrier protein E2 <=> [Lipoyl-carrier protein E2]-N6-octanoyl-L-lysine + Acyl-carrier protein (R12427, EC 2.3.1.181). Catalysed by lipoyl(octanoyl) transferase: lipB (KRR40_34965).
(2) [Lipoyl-carrier protein E2]-N6-octanoyl-L-lysine => Enzyme N6-(dihydrolipoyl)lysine. Reaction R12423.
(3) From the substrate of step 1: Octanoyl-[acp] => [Glycine cleavage system H]-N6-octanoyl-L-lysine. Octanoyl-[acp] + Glycine cleavage system H <=> [Glycine cleavage system H]-N6-octanoyl-L-lysine + Acyl-carrier protein (R12428, EC 2.3.1.181). Catalysed by lipoyl(octanoyl) transferase: lipB.
(4) [Glycine cleavage system H]-N6-octanoyl-L-lysine => Dihydrolipoylprotein. Reaction R12424.

[Further reactions]
[Dihydrolipoyllysine-residue acetyltransferase] S-acetyldihydrolipoyllysine => Acetyl-CoA + Enzyme N6-(dihydrolipoyl)lysine. Acetyl-CoA + Enzyme N6-(dihydrolipoyl)lysine <=> CoA + [Dihydrolipoyllysine-residue acetyltransferase] S-acetyldihydrolipoyllysine (R02569, EC 2.3.1.12). Catalysed by pyruvate dehydrogenase E2 component (dihydrolipoyllysine-residue acetyltransferase): KRR40_24870.

[Other genes on the map]
gcvH (KRR40_22885): glycine cleavage system H protein [K02437]
gcvH (KRR40_29335): glycine cleavage system H protein [K02437]
